One subsystem of AGORA2 Eggerthella lenta 22C, a genome-scale metabolic model of Eggerthella lenta 22C, version 2.01: 3 reactions and 4 genes.

reaction | equation | compartment | EC | gene rule | PMID
Long-Chain-Alcohol O-Fatty-Acyltransferase | Palmitoyl-CoA (n-C16:0CoA) + 11-cis-retinol <-> 11-Cis-Retinyl-Palmitate + Coenzyme A | cytosol | 2.3.1.75, 2.3.1.76, 2.3.1.135 | Eggerthella_lenta_22C.CDS.372 or Eggerthella_lenta_22C.CDS.372_CDS | -
Retinol Dehydrogenase (All-Trans) | Nicotinamide adenine dinucleotide + All-trans-Retinol <-> proton + Nicotinamide adenine dinucleotide - reduced + All-trans-Retinal | cytosol | 1.1.1.1, 1.1.1.105 | Eggerthella_lenta_22C.CDS.2863 or Eggerthella_lenta_22C.CDS.2863_CDS | -
Acyl-CoA:retinol O-acyltransferase | Acyl coenzyme A + All-trans-Retinol <-> Retinyl Ester + Coenzyme A + proton | cytosol | - | Eggerthella_lenta_22C.CDS.372 or Eggerthella_lenta_22C.CDS.372_CDS | -

Genes: Eggerthella_lenta_22C.CDS.372, Eggerthella_lenta_22C.CDS.372_CDS, Eggerthella_lenta_22C.CDS.2863, Eggerthella_lenta_22C.CDS.2863_CDS

Subsystem: Vitamin A metabolism